3-phosphoinositide biosynthesis

Organism: Marchantia polymorpha
Source: MpolymorphaCyc enzyme list, placed on PMN pathways by enzyme name (computationally predicted pathway/genome database)

Identifier: PWY-6352
Synonyms: phosphatidylinositol-3,4-bisphosphate biosynthesis; phosphatidylinositol 3-phosphate biosynthesis; phosphatidylinositol-3,4,5-triphosphate biosynthesis
Pathway class: Phospholipid Biosynthesis
Linked pathways: myo-inositol -> myo-inositol biosynthesis
Evidence in the reference record: computational

Summary (from the reference record of this pathway):
Phosphoinositides play a key role in signal transduction in the eukaryotic cell, transmitting signals from the cell surface to modulate intracellular processes. One well known phosphoinositide pathway produces the secondary messengers D-myo-inositol (1,4,5)-trisphosphate and diacylglycerol and is described in D-myo-inositol (1,4,5)-trisphosphate biosynthesis.

The 3-phosphoinositide pathway described here is another one of the major pathways of intracellular signal transduction. At the center of this pathway are the phosphatidylinositol 3-kinases (PI 3-kinases), enzymes that produce the monophosphate phosphatidylinositol 3-phosphate, the bisphosphate phosphatidylinositol 3,4-bisphosphate and the trisphosphate phosphatidylinositol 3,4,5-trisphosphate, all important compounds in signaling cascades that influences a wide variety of cellular functions.

The 3-phosphoinositide pathway has been implicated in growth factor-dependent mitogenesis, membrane ruffling and glucose uptake, cell proliferation, oncogenic transformation, cell survival, cell migration, and intracellular protein trafficking. [PMID 8086005]. Some of the products of the PI 3-kinases, namely phosphatidylinositol 3,4-bisphosphate and the trisphosphate phosphatidylinositol 3,4,5-trisphosphate, are almost absent in quiescent cells but are produced rapidly upon stimulation by a variety of factors, suggesting a likely function as second messengers. In addition, these compounds do not seem to be substrates for phospholipases C [PMID 2553693], and it has been proposed that they may act via the activation of certain protein kinases such as Akt/RAC/PKB and certain protein kinase C isoforms [PMID 8181054, 7798235].

The enzymes responsible for the generation of 3' phosphoinositides, phosphatidylinositol 3-kinases, have been assigned to three classes based on structural similarity, substrate specificity, and probable mechanism of activation [PMID 9247130].

Class I is composed of heterodimeric enzymes, each containing one catalytic subunit, encoded by PIK3CA, PIK3CB, PIK3CG or PIK3CD, and one regulatory subunit, encoded by PIK3R1, PIK3R2, PIK3R3, PIK3R5 or PIK3R6. Even though all class I enzymes can phosphorylate in vitro phosphatidylinositol, a 1-phosphatidyl-1D-myo-inositol 4-phosphate and a 1-phosphatidyl-1D-myo-inositol 4,5-bisphosphate, only the later is beleived to be the in vivo substrate (EC 2.7.1.153).

Class II enzymes are monomeric proteins that are distinguished by a carboxy-terminal C2 (CalB) Ca2+-binding domain [PMID 9632630], and are encoded by PIK3C2A, PIK3C2B and PIK3C2G. They accept several types of substrates, and are the only mammalian enzyme thought to catalyze EC 2.7.1.154.

Class III enzymes are heterodimeric, composed of a catalytic subunit (PIK3C3) and a regulatory subunit (PIK3R4). These enzymes, which are homologs of the yeast Vps34p protein, can only phosphorylate an L-1-phosphatidyl-inositol (EC 2.7.1.137).

Reactions in order:
1. a CDP-diacylglycerol + myo-inositol => a 1-phosphatidyl-1D-myo-inositol + CMP + H+ (EC 2.7.8.11; 2.7.8.11-RXN)
   enzyme: phosphatidylinositol synthase, encoded by Mapoly0071s0023
2. a 1-phosphatidyl-1D-myo-inositol + ATP => a 1-phosphatidyl-1D-myo-inositol 3-phosphate + ADP + H+ (EC 2.7.1.137; 1-PHOSPHATIDYLINOSITOL-3-KINASE-RXN)
   enzyme: phosphatidylinositol 3-kinase, encoded by Mapoly0003s0185, MapolyY_A0049
3. a 1-phosphatidyl-1D-myo-inositol 3-phosphate + ATP => 1-phosphatidyl-1D-myo-inositol 3,5-bisphosphate + ADP + H+ (EC 2.7.1.150; 2.7.1.150-RXN)
   enzyme: phosphatidylinositol-3-phosphate 5-kinase, encoded by Mapoly0031s0140, Mapoly0106s0058
   follows step 4
4. 1-phosphatidyl-1D-myo-inositol 3,5-bisphosphate + H2O => a 1-phosphatidyl-1D-myo-inositol 3-phosphate + phosphate (EC 3.1.3; RXN-10938)
   enzyme: PI(3,5)P25'phosphatase, encoded by Mapoly0001s0261, Mapoly0056s0107, Mapoly0028s0139
5. a 1-phosphatidyl-1D-myo-inositol + ATP => a 1-phosphatidyl-1D-myo-inositol 4-phosphate + ADP + H+ (EC 2.7.1.67; 1-PHOSPHATIDYLINOSITOL-KINASE-RXN)
   enzyme: phosphatidylinositol 4-kinase, encoded by Mapoly0001s0451, Mapoly0001s0203, Mapoly0001s0228, Mapoly0091s0020, Mapoly0061s0035
   follows step 1
6. a 1-phosphatidyl-1D-myo-inositol 4-phosphate + ATP => a 1-phosphatidyl-1D-myo-inositol 4,5-bisphosphate + ADP + H+ (EC 2.7.1.68; 2.7.1.68-RXN)
   enzyme: phosphatidylinositol 4 phosphate 5 kinase, encoded by Mapoly0001s0212, Mapoly0114s0036, Mapoly0001s0505, Mapoly0058s0047, Mapoly0140s0029
7. a 1-phosphatidyl-1D-myo-inositol 4,5-bisphosphate + ATP => 1-phosphatidyl-1D-myo-inositol 3,4,5-trisphosphate + ADP + H+ (EC 2.7.1.153; 2.7.1.153-RXN)
   enzyme: phosphatidylinositol-4,5-bisphosphate 3-kinase, encoded by MapolyY_A0049
8. a 1-phosphatidyl-1D-myo-inositol 4-phosphate + ATP => a 1-phosphatidyl-1D-myo-inositol 3,4-bisphosphate + ADP + H+ (EC 2.7.1.154; 2.7.1.154-RXN)
   enzyme: phosphatidylinositol-4,5-bisphosphate 3-kinase, encoded by MapolyY_A0049
   follows step 5

Genes (18): Mapoly0071s0023, Mapoly0003s0185, MapolyY_A0049, Mapoly0031s0140, Mapoly0106s0058, Mapoly0001s0261, Mapoly0056s0107, Mapoly0028s0139, Mapoly0001s0451, Mapoly0001s0203, Mapoly0001s0228, Mapoly0091s0020, Mapoly0061s0035, Mapoly0001s0212, Mapoly0114s0036, Mapoly0001s0505, Mapoly0058s0047, Mapoly0140s0029
